A KEGG organism pathway
Organism: Bison bison bison (American bison) (Eukaryotes > Animals > Mammals > Artiodactyla)
Derived from the reference map by orthology, which does not show that the pathway is active here.

## Interactions and regulation (reference wiring, genes placed by orthology)
- HGS binds TSG101.
- PPIA/104981978 [PPIA]/104986816 [PPIA] binds TNPO3.
- TNPO3 binds CPSF6/CPSF7.
- CPSF6/CPSF7 binds TNPO3.
- TNPO3 binds PPIA/104981978 [PPIA]/104986816 [PPIA].
- RAN group (RAN, 104989697 [RAN], 104995572 [RAN], 104996777 [RAN], 104998379 [RAN], 104999607 [RAN]) binds XPO1.
- AFF4 binds CDK9, CCNT2/CCNT1, ELL2/ELL3/ELL and MLLT1/MLLT3.
- CDK9 phosphorylates NELFA/NELFB/NELFCD and SUPT4H1/SUPT5H.

## Genes
- FURIN (104989461): furin [K01349; EC 3.4.21.75]
- CDK9 (105000845): cyclin-dependent kinase 9 [K02211; EC 2.7.11.22, 2.7.11.23]
- PPIA (104980369): peptidyl-prolyl cis-trans isomerase A [K03767; EC 5.2.1.8]
- 104981978: peptidyl-prolyl cis-trans isomerase A [K03767; EC 5.2.1.8]
- 104986816: peptidyl-prolyl cis-trans isomerase A-like [K03767; EC 5.2.1.8]
- CCR5 (105004704): C-C chemokine receptor type 5 [K04180]
- CXCR4 (104998489): C-X-C chemokine receptor type 4 [K04189]
- EP300 (104981243): histone acetyltransferase p300 [K04498; EC 2.3.1.48]
- 104988985: CREB-binding protein [K04498; EC 2.3.1.48]
- KAT2A (104990446): LOW QUALITY PROTEIN: histone acetyltransferase KAT2A [K06062; EC 2.3.1.48]
- KAT2B (105000751): histone acetyltransferase KAT2B [K06062; EC 2.3.1.48]
- CD4 (104992179): T-cell surface glycoprotein CD4 isoform X1 [K06454]
- 104992673: bone marrow stromal antigen 2-like [K06731]
- 104992674: bone marrow stromal antigen 2-like [K06731]
- 104989697: GTP-binding nuclear protein Ran-like [K07936]
- 104995572: GTP-binding nuclear protein Ran-like [K07936]
- 104996777: GTP-binding nuclear protein Ran-like [K07936]
- RAN (104997597): GTP-binding nuclear protein Ran [K07936]
- 104998379: LOW QUALITY PROTEIN: GTP-binding nuclear protein Ran-like [K07936]
- 104999607: GTP-binding nuclear protein Ran-like [K07936]
- PIN1 (104979847): peptidyl-prolyl cis-trans isomerase NIMA-interacting 1 [K09578; EC 5.2.1.8]
- MAP1A (104985790): microtubule-associated protein 1 [K10429]
- MAP1S (104992679): microtubule-associated protein 1 [K10429]
- MAP1B (104998419): microtubule-associated protein 1 [K10429]
- 104984830: LOW QUALITY PROTEIN: tripartite motif-containing protein 5-like [K10648; EC 2.3.2.27]
- 104989127: tripartite motif-containing protein 5-like [K10648; EC 2.3.2.27]
- 104991286: tripartite motif-containing protein 5-like [K10648; EC 2.3.2.27]
- 104991954: LOW QUALITY PROTEIN: tripartite motif-containing protein 5-like [K10648; EC 2.3.2.27]
- 105003320: tripartite motif-containing protein 34-like [K10648; EC 2.3.2.27]
- 105003330: tripartite motif-containing protein 5-like isoform X1 [K10648; EC 2.3.2.27]
- 105003391: LOW QUALITY PROTEIN: tripartite motif-containing protein 5-like [K10648; EC 2.3.2.27]
- SMARCB1 (104993733): SWI/SNF-related matrix-associated actin-dependent regulator of chromatin subfamily B member 1 [K11648]
- RANBP2 (105005116): E3 SUMO-protein ligase RanBP2 isoform X1 [K12172; EC 2.3.2.-]
- HGS (105000433): hepatocyte growth factor-regulated tyrosine kinase substrate isoform X1 [K12182]
- TSG101 (105002031): tumor susceptibility gene 101 protein [K12183]
- CHMP4A (104982036): charged multivesicular body protein 4a [K12194]
- CHMP4B (104999322): charged multivesicular body protein 4b [K12194]
- CHMP6 (105000577): charged multivesicular body protein 6 [K12195]
- VPS4A (104996654): vacuolar protein sorting-associated protein 4A isoform X1 [K12196]
- VPS4B (104999229): vacuolar protein sorting-associated protein 4B [K12196]
- PDCD6IP (104985419): programmed cell death 6-interacting protein [K12200]
- XPO1 (105005322): exportin-1 [K14290]
- NUP153 (104995095): nuclear pore complex protein Nup153 [K14296]
- CPSF6 (104989825): cleavage and polyadenylation specificity factor subunit 6/7 [K14398]
- CPSF7 (104998713): cleavage and polyadenylation specificity factor subunit 6/7 [K14398]
- MX1 (104984962): interferon-induced GTP-binding protein Mx [K14754]
- MX2 (104984963): interferon-induced GTP-binding protein Mx [K14754]
- SUPT4H1 (105004104): transcription elongation factor SPT4 [K15171]
- SUPT5H (104995342): transcription elongation factor SPT5 [K15172]
- NELFA (104996330): negative elongation factor A [K15179]
- NELFB (104988891): negative elongation factor B [K15180]
- NELFCD (104989977): negative elongation factor C/D [K15181]
- ELL2 (104982576): RNA polymerase II elongation factor ELL [K15183]
- ELL3 (104985796): RNA polymerase II elongation factor ELL [K15183]
- ELL (104993869): RNA polymerase II elongation factor ELL [K15183]
- AFF4 (104991869): AF4/FMR2 family member 4 [K15185]
- MLLT1 (104979913): YEATS domain-containing protein 1/3 [K15187]
- MLLT3 (105000956): YEATS domain-containing protein 1/3 [K15187]
- CCNT2 (104998477): cyclin T [K15188]
- CCNT1 (105001457): cyclin T [K15188]
- TNPO3 (104982337): transportin-3 isoform X1 [K15436]
- BICD2 (104985695): protein bicaudal D [K18739]
- BICD1 (105003427): protein bicaudal D [K18739]
- 104992294: C->U-editing enzyme APOBEC3 [K18750; EC 3.5.4.-]
- APOBEC3A (104992295): C->U-editing enzyme APOBEC3 [K18750; EC 3.5.4.-]
- SAMHD1 (104980474): deoxynucleoside triphosphate triphosphohydrolase SAMHD1 isoform X1 [K22544; EC 3.1.5.-]
- PSIP1 (105000937): PC4 and SFRS1-interacting protein isoform X1 [K25057]
- SERINC5 (104984708): serine incorporator 5 [K25655]
- SERINC3 (104989348): serine incorporator 3 [K25661]
- FEZ1 (104980688): fasciculation and elongation protein zeta-1 [K25663]
- MDFIC (104981933): MyoD family inhibitor domain-containing protein [K27688]

This pathway is Viral life cycle - HIV-1 - Bison bison bison (American bison).
KEGG pathway bbis03250
Class: Genetic Information Processing > Information processing in viruses
